# Streptococcus thermophilus isolate STH_CIRM_1116

Carbohydrate-active enzymes of this genome, by CAZy family (locus or protein name [GenBank protein]).
Taxonomy ID: 1308
Lineage: cellular organisms; Bacteria; Bacillati; Bacillota; Bacilli; Lactobacillales; Streptococcaceae; Streptococcus
Glycoside Hydrolases (GH) in 15 proteins; GlycosylTransferases (GT) in 32 proteins; Carbohydrate Esterases (CE) in 3 proteins; Carbohydrate-Binding Modules (CBM) in 4 proteins

GH2 (1): STHERMO_1431 (LacZ) [CAD0174199.1]
GH13 (4): STHERMO_1085 (fragment) [CAD0173853.1]; STHERMO_1577 (AmyS) [CAD0174345.1]; STHERMO_1082 (fragment) [CAD0173850.1]; STHERMO_1084 (fragment) [CAD0173852.1]
GH23 (1): STHERMO_0807 (PvaA) [CAD0173575.1]
GH25 (2): STHERMO_0750 [CAD0173518.1]; STHERMO_1099 (fragment) [CAD0173867.1]
GH32 (1): STHERMO_1790 (ScrB) [CAD0174558.1]
GH66 (1): STHERMO_0172 (fragment) [CAD0172820.1]
GH73 (3): STHERMO_0918 [CAD0173686.1]; STHERMO_0131 [CAD0172742.1]; STHERMO_0530 (MuR) [CAD0173295.1]
GH77 (1): STHERMO_1065 (MalQ) [CAD0173833.1]
GHnc (1): STHERMO_2072 [CAD0174839.1]
GT2 (7): STHERMO_1510 (fragment) [CAD0174278.1]; STHERMO_1511 (fragment) [CAD0174279.1]; STHERMO_1139 (EpsI) [CAD0173907.1]; STHERMO_1515 (CsbB) [CAD0174283.1]; STHERMO_1505 [CAD0174273.1]; STHERMO_1509 [CAD0174277.1]; STHERMO_1512 [CAD0174280.1]
GT2+GT8 (1): STHERMO_1425 (GlyA) [CAD0174193.1]
GT4 (11): STHERMO_0609 [CAD0173374.1]; STHERMO_1144 (fragment) [CAD0173912.1]; STHERMO_1141 (fragment) [CAD0173909.1]; STHERMO_0443 (GtfA) [CAD0173208.1]; STHERMO_1145 (fragment) [CAD0173913.1]; STHERMO_1502 [CAD0174270.1]; STHERMO_1131 (CpsO) [CAD0173899.1]; STHERMO_0608 (DgS) [CAD0173373.1]; STHERMO_1506 [CAD0174274.1]; STHERMO_1142 [CAD0173910.1]; STHERMO_1670 (fragment) [CAD0174438.1]
GT8 (2): STHERMO_1671 (fragment) [CAD0174439.1]; STHERMO_0444 (GtfB) [CAD0173209.1]
GT14 (1): STHERMO_1137 (CpsK) [CAD0173905.1]
GT28 (1): STHERMO_0783 (MurG) [CAD0173551.1]
GT35 (1): STHERMO_1064 (MalP) [CAD0173832.1]
GT51 (3): STHERMO_0258 (PonA) [CAD0172993.1]; STHERMO_0242 [CAD0172960.1]; STHERMO_1934 [CAD0174701.1]
GT119 (2): STHERMO_1267 [CAD0174035.1]; STHERMO_0520 (FtsW) [CAD0173285.1]
GT122 (1): STHERMO_1138 (EpsJ) [CAD0173906.1]
GTnc (1): STHERMO_1507 [CAD0174275.1]
CE4 (2): STHERMO_1601 (fragment) [CAD0174369.1]; STHERMO_1602 (fragment) [CAD0174370.1]
CE9 (1): STHERMO_0535 (ManD) [CAD0173300.1]
CBM48 (1): STHERMO_1086 (fragment) [CAD0173854.1]
CBM50 (3): STHERMO_0474 [CAD0173239.1]; STHERMO_0742 [CAD0173510.1]; STHERMO_2073 [CAD0174840.1]